Carbohydrate metabolism > sucrose metabolism > biosynthesis > cytosolic phosphoglucose isomerase
Physcomitrium patens, MapMan bin assignment (MapMan store resource 542)

Identifier: 3.1.2.4
Parent bin: Carbohydrate metabolism > sucrose metabolism > biosynthesis

Genes assigned to this bin (4):
- pp3c6_18070v3.1
- pp3c5_3820v3.1
- pp3c25_1860v3.1
- pp3c16_6380v3.1
